# LOC107824071 targets (part 1 of 2)

Organism: Nicotiana tabacum
Source: PlantRegMap

Genes with the motif in their promoter (2693):
LOC107826884, LOC107806144, LOC107780303, LOC107778510, LOC107800091, rps3, LOC107780717, LOC107800299, LOC107790701, LOC107824236, LOC107827381, LOC107794616, LOC107761129, LOC107802192, LOC107811293, LOC107828602, LOC107779936, LOC107825181, LOC107824222, LOC107780131, LOC107814771, LOC107769721, LOC107828679, LOC107774108, LOC107760234,
LOC107811382, LOC107828994, LOC107811113, LOC107827064, LOC107778709, LOC107788689, LOC107770770, LOC107811702, orf131b, LOC107763659, LOC107789761, LOC107802483, LOC107830398, LOC107771629, LOC107811298, LOC107799399, LOC107775042, LOC107761383, LOC107828498, LOC107763612, TRNAN-GUU, LOC107774924, LOC107798907, LOC107787504, LOC107777093,
LOC107794170, LOC107785456, LOC107828061, LOC107810138, LOC107800965, LOC107808414, LOC107822702, LOC107803271, LOC107761590, LOC107827054, LOC107786492, LOC107785615, LOC107819131, LOC107793938, LOC107792542, LOC107786284, LOC107774168, LOC107776032, LOC107805537, LOC107769076, LOC107785684, LOC107823641, LOC107818605, LOC107817469, LOC107802773,
LOC107799790, LOC107832183, LOC107822510, LOC107772442, LOC107761351, LOC107795823, LOC107777158, LOC107799292, LOC107775339, LOC107812925, LOC107827681, LOC107764505, LOC107809952, LOC107824482, LOC107821482, LOC107790431, LOC107780533, LOC107771998, LOC107829128, LOC107793339, LOC107771222, LOC107785406, LOC107760827, LOC107766349, LOC107787740,
LOC107760200, LOC107795630, LOC107795647, LOC107762105, LOC107788062, LOC107766280, LOC107774141, LOC107760174, LOC107762583, LOC107817462, LOC107813299, LOC107770246, LOC107799258, LOC107803058, LOC107821142, LOC107789466, LOC107820369, LOC107822321, nad7, LOC107812179, LOC107832468, LOC107795997, LOC107812511, LOC107819247, LOC107809726,
LOC107785751, LOC107792860, LOC107811003, LOC107761728, LOC107779431, LOC107815613, LOC107764324, LOC107761010, LOC107774795, LOC107783132, LOC107800044, LOC107793002, LOC107809048, LOC107811797, LOC107791312, LOC107785219, LOC107771883, LOC107794439, LOC107816746, LOC107818433, LOC107826916, LOC107805257, LOC107830368, LOC107805292, LOC107782470,
LOC107795676, LOC107829417, LOC107809962, LOC107800053, LOC107815475, LOC107805858, LOC107802817, LOC107826993, LOC107775597, LOC107784215, LOC107797382, LOC107786502, LOC107763956, LOC107828507, LOC107778460, LOC107813482, LOC107813434, LOC107832699, LOC107791541, LOC107769934, LOC107782176, LOC107790406, LOC107827737, LOC107794523, LOC107779865,
LOC107786920, LOC107806907, LOC107776421, LOC107795331, LOC107792319, LOC107807620, LOC107800703, LOC107818819, LOC107828459, LOC107814235, LOC107804891, LOC107813933, LOC107775436, LOC107781723, LOC107829681, LOC107808535, LOC107812659, LOC107772051, LOC107794576, LOC107779820, LOC107798733, LOC107794976, LOC107781515, LOC107789388, LOC107797252,
LOC107772467, LOC107816042, LOC107789711, LOC107827683, LOC107781276, LOC107822581, LOC107805134, LOC107762657, LOC107827961, LOC107801455, LOC107827948, LOC107809261, LOC107771592, LOC107797158, LOC107779798, LOC107777470, LOC107791394, LOC107790193, LOC107781683, LOC107789853, LOC107773082, LOC107763363, LOC107785937, LOC107774929, LOC107816825,
LOC107783744, LOC107825988, LOC107778834, LOC107759109, LOC107759318, LOC107796829, LOC107812686, LOC107808018, LOC107822684, LOC107789712, LOC107765192, LOC107784670, LOC107815722, LOC107767656, LOC107825440, LOC107771612, LOC107762739, LOC107773429, LOC107811663, LOC107815597, LOC107768439, LOC107773096, LOC107767809, LOC107790798, LOC107823991,
LOC107762890, LOC107824165, LOC107815761, LOC107830129, LOC107806452, LOC107796601, LOC107798200, LOC107780712, LOC107774448, LOC107820067, LOC107784419, LOC107769393, LOC107782527, LOC107805847, LOC107794995, LOC107764820, LOC107781441, LOC107807603, LOC107825283, LOC107812864, LOC107799283, LOC107788684, LOC107772541, LOC107773751, LOC107797235,
LOC107811963, LOC107763313, LOC107800637, LOC107768874, LOC107800745, LOC107787722, LOC107806054, LOC107812745, LOC107795886, LOC107818885, LOC107772323, LOC107813555, LOC107770171, LOC107828723, LOC107813587, LOC107806383, LOC107820096, LOC107760828, LOC107771605, LOC107821969, LOC107832239, LOC107770410, LOC107829671, LOC107781770, LOC107782215,
LOC107819802, LOC107828374, LOC107786934, LOC107761123, LOC107824825, LOC107792887, LOC107773524, LOC107779773, LOC107769751, LOC107795327, LOC107782854, LOC107759593, LOC107760374, LOC107821683, LOC107811549, LOC107793546, LOC107796677, LOC107770160, LOC107778327, LOC107774942, LOC107776780, LOC107779188, LOC107823570, LOC107828807, LOC107809966,
LOC107790496, LOC107792210, LOC107758941, LOC107779594, LOC107775046, LOC107813062, LOC107776416, LOC107827472, LOC107793890, LOC107792005, LOC107771168, LOC107831097, LOC107762930, LOC107800190, LOC107786753, LOC107808997, LOC107790089, LOC107773679, LOC107762224, LOC107760720, LOC107817062, LOC107784749, LOC107812356, LOC107803476, LOC107805035,
LOC107770602, LOC107803185, LOC107817904, LOC107804874, LOC107766370, LOC107811713, LOC107783361, LOC107821625, LOC107801107, LOC107784350, LOC107823758, LOC107776046, LOC107803907, LOC107806782, LOC107770162, LOC107759208, LOC107823360, LOC107824337, LOC107794679, LOC107762282, LOC107807815, LOC107796757, LOC107831939, LOC107767380, LOC107805061,
LOC107817849, LOC107815665, LOC107790263, LOC107795756, LOC107831829, LOC107826864, LOC107799244, LOC107825668, LOC107812426, LOC107768782, LOC107766030, LOC107816287, LOC107811899, LOC107832576, LOC107788342, LOC107785820, LOC107828714, LOC107794585, LOC107781079, LOC107812017, LOC107830575, LOC107817996, LOC107811000, LOC107790716, LOC107810066,
LOC107772816, LOC107826427, LOC107815725, LOC107809148, LOC107797479, LOC107783799, LOC107830327, LOC107821221, TRNAI-AAU, LOC107792299, LOC107758988, LOC107808017, LOC107764203, LOC107789315, LOC107796503, LOC107767867, LOC107763406, LOC107779547, LOC107773494, LOC107812743, LOC107800306, LOC107766306, LOC107785352, LOC107799732, LOC107779716,
LOC107803475, LOC107779201, LOC107764734, LOC107818499, LOC107827544, LOC107771252, LOC107774237, LOC107804116, LOC107778320, LOC107821696, LOC107812592, LOC107801260, LOC107813570, LOC107781138, LOC107828511, LOC107822523, LOC107809136, LOC107789737, LOC107782629, LOC107826343, LOC107808053, LOC107823997, LOC107810894, LOC107811213, LOC107812385,
LOC107818852, LOC107759376, LOC107770093, LOC107795607, LOC107783035, LOC107808277, LOC107803745, LOC107782768, LOC107766586, LOC107798498, LOC107791271, LOC107805700, LOC107815972, LOC107777184, LOC107771006, LOC107791109, LOC107782567, LOC107776724, LOC107810913, LOC107784956, LOC107763378, LOC107817931, LOC107804711, LOC107831505, LOC107820577,
LOC107821544, LOC107773319, LOC107825721, LOC107808878, LOC107818721, LOC107764845, LOC107787233, LOC107808762, LOC107819046, LOC107799177, LOC107825411, LOC107829220, LOC107773165, LOC107790550, LOC107804802, LOC107789843, LOC107784544, LOC107772883, LOC107823654, LOC107764567, LOC107810464, LOC107785365, LOC107768938, LOC107796293, LOC107815230,
LOC107794531, LOC107795613, LOC107825160, LOC107776229, LOC107809253, LOC107823741, LOC107809693, LOC107800750, LOC107762869, LOC107804404, LOC107783057, LOC107825208, LOC107802151, LOC107816217, LOC107785794, LOC107807405, LOC107781541, LOC107782985, LOC107787180, LOC107828083, LOC107800587, LOC107801757, LOC107829529, LOC107809897, LOC107781911,
LOC107773173, LOC107776290, LOC107822983, LOC107801986, LOC107789202, LOC107762762, LOC107807792, LOC107763324, LOC107828754, LOC107816348, LOC107774646, LOC107789024, LOC107811560, LOC107769358, LOC107807477, LOC107827977, LOC107800954, LOC107817987, LOC107760207, LOC107790523, LOC107832403, LOC107812247, LOC107763226, LOC107760034, LOC107817022,
LOC107778071, LOC107780366, TRNAC-GCA, LOC107779651, LOC107780238, LOC107767203, LOC107804248, LOC107815869, LOC107779537, LOC107809258, LOC107761014, LOC107795760, LOC107783113, LOC107773831, LOC107822333, LOC107770536, LOC107825732, LOC107781640, LOC107788130, LOC107768988, LOC107809285, TRNAE-UUC, LOC107804461, LOC107770284, LOC107814522,
TRNAY-GUA, LOC107785942, LOC107772057, LOC107787141, LOC107804359, LOC107825289, LOC107817229, LOC107784723, LOC107819690, LOC107806058, LOC107829891, LOC107759704, LOC107813820, LOC107821446, LOC107794824, LOC107805545, LOC107764556, LOC107831157, LOC107773904, LOC107793681, LOC107827157, LOC107815412, LOC107829704, LOC107772562, LOC107779502,
LOC107826940, LOC107813186, LOC107810146, LOC107764643, LOC107761303, LOC107779036, LOC107823445, LOC107803833, LOC107823117, LOC107804011, LOC107791300, LOC107768819, LOC107806848, LOC107795392, LOC107828264, LOC107771137, LOC107787566, LOC107821723, LOC107788299, LOC107769908, LOC107831129, LOC107808982, LOC107825495, LOC107825867, LOC107830451,
LOC107796357, LOC107814048, LOC107777849, LOC107832574, LOC107817097, LOC107781677, LOC107828151, LOC107824417, LOC107806385, LOC107761735, LOC107763264, LOC107798975, LOC107768924, LOC107799224, LOC107789027, LOC107795227, LOC107761409, LOC107761288, LOC107792224, LOC107814609, trnH(gug), LOC107802669, LOC107782628, LOC107791473, LOC107802077,
LOC107783497, LOC107761547, LOC107809275, LOC107775847, LOC107806762, LOC107766700, LOC107816396, LOC107809300, LOC107765740, LOC107796288, LOC107830233, LOC107781339, LOC107786622, LOC107789329, LOC107827416, LOC107783386, LOC107795857, LOC107791492, LOC107802699, LOC107792786, LOC107767990, LOC107789471, LOC107792795, LOC107797621, LOC107803420,
LOC107763670, LOC107789047, LOC107828960, LOC107790705, LOC107829758, LOC107804604, LOC107830586, LOC107791155, LOC107784613, LOC107815039, LOC107777327, LOC107796919, LOC107784922, LOC107798595, LOC107763609, LOC107790255, LOC107797376, LOC107823141, LOC107777795, LOC107771625, LOC107819516, LOC107828086, LOC107809677, LOC107820904, LOC107804518,
LOC107773856, LOC107802504, LOC107829363, LOC107765692, LOC107777890, LOC107770665, LOC107785918, LOC107759845, LOC107793415, orf125f, LOC107805202, LOC107790291, LOC107807627, LOC107787366, LOC107800115, LOC107800224, LOC107768640, LOC107814393, LOC107789726, LOC107780541, LOC107772470, LOC107801925, LOC107765374, LOC107761965, LOC107793944,
LOC107781598, LOC107781046, LOC107777050, LOC107790584, LOC107779387, LOC107772683, LOC107761416, LOC107820754, LOC107810655, LOC107822226, LOC107815262, LOC107764472, LOC107800748, LOC107783706, LOC107761412, LOC107759212, LOC107826947, LOC107810148, LOC107807167, LOC107773803, LOC107802480, LOC107763346, LOC107809878, LOC107766866, LOC107800762,
LOC107830374, LOC107802779, LOC107796708, LOC107770491, LOC107819778, LOC107828158, LOC107781092, LOC107772921, LOC107816722, LOC107778958, LOC107771575, LOC107804025, LOC107820223, LOC107799832, LOC107794596, LOC107830892, LOC107770626, LOC107805299, LOC107766668, LOC107823199, LOC107825879, LOC107784676, LOC107788027, LOC107831436, LOC107776548,
LOC107830762, LOC107780858, LOC107808219, LOC107775350, LOC107796459, LOC107822125, LOC107810027, LOC107826520, LOC107797162, LOC107792361, LOC107819688, LOC107788884, LOC107766056, LOC107828326, LOC107825368, LOC107770448, LOC107809895, LOC107774666, LOC107804581, LOC107826150, LOC107807786, LOC107821250, LOC107782115, LOC107803678, LOC107780368,
LOC107802377, LOC107784002, LOC107759338, LOC107793577, LOC107767460, LOC107797840, LOC107805684, LOC107775966, LOC107775317, LOC107788048, LOC107808721, LOC107760949, LOC107815301, LOC107779500, LOC107825116, LOC107808001, LOC107782366, LOC107781935, LOC107790118, LOC107794965, LOC107772111, LOC107799356, LOC107765020, LOC107792117, LOC107782269,
LOC107783400, LOC107813327, LOC107784739, LOC107789854, LOC107773697, LOC107801949, LOC107813670, LOC107814741, LOC107799755, LOC107816824, LOC107766840, LOC107770380, TRNAS-UGA, LOC107800870, LOC107765503, LOC107814913, LOC107777646, LOC107795917, LOC107823691, LOC107793350, LOC107823626, LOC107817267, LOC107779323, LOC107769484, LOC107824011,
LOC107803973, LOC107826865, LOC107786340, LOC107794147, LOC107805196, LOC107763149, LOC107813455, LOC107781090, LOC107796756, LOC107804412, LOC107812090, LOC107776176, LOC107819440, LOC107759444, LOC107810231, LOC107795682, LOC107816712, LOC107798189, LOC107786925, LOC107763552, LOC107776291, LOC107794164, LOC107831685, LOC107771374, LOC107783231,
LOC107760317, LOC107793639, LOC107761810, LOC107799496, LOC107821450, LOC107767399, LOC107812411, LOC107764157, LOC107828623, LOC107767402, LOC107796266, LOC107817812, LOC107783239, LOC107775575, LOC107826239, LOC107805336, LOC107768128, LOC107825679, LOC107789057, LOC107766540, LOC107764597, LOC107804253, LOC107814865, LOC107787692, LOC107801420,
LOC107822418, LOC107804084, LOC107806403, LOC107798841, LOC107795991, LOC107778077, LOC107816090, LOC107773858, LOC107821632, LOC107798830, LOC107828506, LOC107772746, LOC107782901, LOC107781301, LOC107793210, LOC107776936, LOC107808619, LOC107797870, LOC107814715, LOC107762875, LOC107790634, LOC107771817, LOC107792545, TRNAW-CCA, LOC107787987,
LOC107812895, LOC107824579, LOC107784430, LOC107819857, LOC107779629, LOC107805203, LOC107796866, LOC107818203, LOC107783651, LOC107772134, LOC107805011, LOC107782332, LOC107792010, LOC107781113, LOC107804571, LOC107791344, LOC107826116, LOC107805093, LOC107767127, LOC107775234, LOC107820618, LOC107788672, LOC107761157, LOC107791598, LOC107829682,
LOC107828486, LOC107766838, LOC107825298, LOC107799358, LOC107769277, LOC107805961, LOC107816148, LOC107760109, LOC107797693, LOC107790943, LOC107765561, LOC107764903, LOC107804443, LOC107819936, LOC107792449, LOC107762138, LOC107790171, LOC107819813, LOC107779304, LOC107795825, LOC107770106, LOC107804566, LOC107827570, LOC107790178, LOC107778368,
LOC107775876, LOC107810639, LOC107800568, LOC107817739, LOC107824348, LOC107793632, LOC107766339, LOC107818025, LOC107793809, LOC107779608, LOC107811802, LOC107769781, LOC107803999, LOC107791954, LOC107793312, LOC107788477, LOC107806358, LOC107768267, LOC107793017, LOC107768539, LOC107777962, LOC107790469, LOC107804406, LOC107774159, LOC107807376,
LOC107825452, LOC107814104, LOC107771050, LOC107770941, LOC107800796, LOC107823690, LOC107772928, LOC107765240, LOC107773459, LOC107785831, LOC107785914, LOC107815097, LOC107792828, LOC107797132, LOC107821062, LOC107785019, LOC107777953, LOC107787294, LOC107818573, LOC107777517, LOC107790811, LOC107759927, LOC107807145, LOC107805003, LOC107765319,
LOC107785300, LOC107799746, LOC107819531, LOC107814772, LOC107774912, LOC107820773, LOC107812887, LOC107772481, LOC107793423, LOC107832623, LOC107829137, LOC107828904, LOC107807624, LOC107813944, LOC107778471, LOC107761578, LOC107801267, LOC107821566, LOC107829855, LOC107786332, LOC107769379, LOC107759060, LOC107794817, LOC107759454, LOC107813503,
LOC107807923, LOC107803299, LOC107811925, LOC107775137, LOC107770125, LOC107768705, LOC107813277, LOC107814475, LOC107760758, LOC107814208, LOC107812924, LOC107766643, LOC107769402, LOC107829558, LOC107762145, LOC107798351, LOC107764943, LOC107812610, LOC107797765, LOC107769168, LOC107800307, LOC107796584, LOC107791147, LOC107784633, LOC107759603,
LOC107778366, LOC107816233, LOC107806691, LOC107783865, LOC107830015, LOC107807203, LOC107807413, LOC107789769, LOC107793202, LOC107791372, LOC107819777, LOC107773832, LOC107775394, LOC107773037, LOC107795356, LOC107784523, LOC107776404, LOC107793579, LOC107812567, LOC107794085, LOC107830728, LOC107780555, LOC107765098, LOC107794207, LOC107796965,
LOC107763751, LOC107767879, LOC107762662, LOC107761995, LOC107798161, LOC107763821, LOC107771489, LOC107829813, LOC107818141, LOC107782330, LOC107791976, LOC107811388, LOC107774938, LOC107828175, LOC107759641, LOC107759017, LOC107791138, LOC107785191, LOC107781900, LOC107817712, LOC107811483, LOC107821464, LOC107772674, LOC107830930, LOC107806722,
LOC107801901, LOC107805753, atpH, LOC107790167, LOC107780213, LOC107801428, LOC107759056, LOC107813649, LOC107777049, TRNAE-CUC, LOC107814816, LOC107788198, LOC107786556, LOC107795794, LOC107825103, LOC107762588, LOC107768444, LOC107814552, LOC107825054, LOC107773145, LOC107770161, LOC107825824, LOC107764100, LOC107779133, LOC107787720,
LOC107764353, LOC107788003, LOC107797631, LOC107780444, LOC107810394, LOC107822284, LOC107791816, LOC107796307, LOC107819957, LOC107767548, LOC107766279, LOC107798021, LOC107827511, LOC107809179, LOC107771141, LOC107761732, LOC107793474, LOC107805199, LOC107824346, LOC107814567, LOC107769263, LOC107783663, LOC107763457, LOC107824466, LOC107815945,
LOC107807968, LOC107812875, LOC107762094, LOC107768136, LOC107791070, LOC107791514, LOC107801582, LOC107832300, LOC107792317, LOC107801621, LOC107768861, LOC107769483, LOC107777390, LOC107792096, LOC107823724, LOC107823617, LOC107830489, LOC107768201, LOC107812844, LOC107807985, LOC107795151, LOC107788212, LOC107786602, LOC107773921, LOC107778338,
LOC107798645, LOC107765145, LOC107761704, LOC107828223, LOC107764761, LOC107788483, LOC107770857, LOC107826350, LOC107788109, LOC107770461, LOC107826083, LOC107802260, LOC107772398, LOC107822568, LOC107790030, LOC107787608, LOC107795212, LOC107784288, LOC107811165, LOC107823810, LOC107782103, LOC107774350, LOC107815709, LOC107817788, LOC107761378,
LOC107794308, LOC107803389, LOC107791475, LOC107815247, LOC107814523, LOC107789727, LOC107829765, LOC107820584, LOC107760463, LOC107812135, LOC107796141, LOC107812530, LOC107768866, LOC107813834, LOC107764741, LOC107816751, LOC107817336, LOC107785705, LOC107806806, LOC107826763, LOC107811377, LOC107784256, LOC107761808, LOC107786272, LOC107793101,
LOC107792683, LOC107832606, LOC107775719, LOC107811921, LOC107770188, LOC107759171, LOC107805859, LOC107771632, LOC107832786, LOC107794083, LOC107798551, LOC107797668, LOC107804273, LOC107810439, LOC107795810, LOC107815830, TRNAS-AGA, LOC107797867, LOC107776725, LOC107798664, LOC107827597, LOC107829807, LOC107809234, LOC107788961, LOC107763845,
LOC107767249, LOC107797267, LOC107832714, LOC107767365, LOC107769495, LOC107799349, LOC107794650, LOC107826129, LOC107765026, LOC107802234, LOC107824138, LOC107779047, LOC107827106, LOC107768242, LOC107783292, LOC107775837, LOC107803941, LOC107770932, LOC107772972, LOC107821507, LOC107775500, TRNAQ-UUG, LOC107786401, LOC107778354, LOC107813243,
LOC107799500, LOC107760452, LOC107760363, LOC107826047, LOC107771304, LOC107788755, LOC107805389, LOC107800720, LOC107778772, LOC107827387, LOC107764058, LOC107806581, LOC107787084, LOC107787667, LOC107823472, LOC107766199, LOC107766326, LOC107795321, LOC107773182, LOC107797190, LOC107778052, LOC107771714, LOC107820919, LOC107769756, LOC107760225,
LOC107817020, LOC107812661, LOC107816567, LOC107784119, LOC107770871, LOC107786430, LOC107792369, LOC107778666, LOC107774769, LOC107774399, LOC107777156, LOC107786212, LOC107831968, LOC107793064, LOC107761074, LOC107778910, LOC107822439, LOC107807576, LOC107826843, LOC107824826, LOC107788626, LOC107800357, LOC107828456, LOC107803566, LOC107768602
